A KEGG organism pathway
Organism: Choristoneura fumiferana (eastern spruce budworm) (Eukaryotes > Animals > Insects > Lepidoptera)
Genes are placed on KEGG's reference pathway by orthology. The organism may not use every step.
Only part of this genome's gene assignments is listed here.

Reaction sequence 1 (genes listed for only part of it)
1) Heparan sulfate <=> (GlcA)2 (GlcN)1 (GlcNAc)1 (LIdoA)1 (S)4. Heparan sulfate + H2O <=> Heparan sulfate + G13034 (R07811, EC 3.2.1.166). Catalysed by heparanase: Hepa (141436645).
2) (GlcA)2 (GlcN)1 (GlcNAc)1 (LIdoA)1 (S)4 => (GlcA)2 (GlcN)1 (GlcNAc)1 (LIdoA)1 (S)3. G13034 + H2O <=> G13035 + Sulfate (R07812, EC 3.1.6.13). Catalysed by iduronate 2-sulfatase: Ids (141445673).
3) (GlcA)2 (GlcN)1 (GlcNAc)1 (LIdoA)1 (S)3 => (GlcA)2 (GlcN)1 (GlcNAc)1 (S)3. Reaction R07813.
4) (GlcA)2 (GlcN)1 (GlcNAc)1 (S)3 => (GlcA)2 (GlcN)1 (GlcNAc)1 (S)2. G13036 + H2O <=> G13037 + Sulfate (R07814, EC 3.10.1.1). Catalysed by N-sulfoglucosamine sulfohydrolase: Sgsh (141428786).
5) (GlcA)2 (GlcN)1 (GlcNAc)1 (S)2 => (GlcA)2 (GlcNAc)2 (S)2. Acetyl-CoA + G13037 <=> CoA + G13038 (R07815, EC 2.3.1.78). Catalysed by heparan-alpha-glucosaminide N-acetyltransferase: Hgsnat (141441737).
6) (GlcA)2 (GlcNAc)2 (S)2 => (GlcA)2 (GlcNAc)1 (S)2. G13038 + H2O <=> G13039 + N-Acetyl-D-glucosamine (R07816, EC 3.2.1.50). Catalysed by alpha-N-acetylglucosaminidase: Naglu (141435591).
7) (GlcA)2 (GlcNAc)1 (S)2 => (GlcA)2 (GlcNAc)1 (S)1. Reaction R07817.
8) (GlcA)2 (GlcNAc)1 (S)1 => (GlcA)1 (GlcNAc)1 (S)1. G13040 + H2O <=> G09660 + D-Glucuronate (R07818, EC 3.2.1.31). Catalysed by beta-glucuronidase: 141437513.
9) (GlcA)1 (GlcNAc)1 (S)1 => (GlcA)1 (GlcNAc)1. G09660 + H2O <=> G02632 + Sulfate (R07819, EC 3.1.6.14). Catalysed by N-acetylglucosamine-6-sulfatase: 141431126.

Reaction sequence 2 (genes listed for only part of it)
1) Dermatan sulfate => (GalNAc)2 (GlcA)1 (LIdoA)1 (S)3. Reaction R07820.
2) (GalNAc)2 (GlcA)1 (LIdoA)1 (S)3 => (GalNAc)2 (GlcA)1 (LIdoA)1 (S)2. G13041 + H2O <=> G13042 + Sulfate (R07821, EC 3.1.6.13). Catalysed by iduronate 2-sulfatase: Ids.
3) (GalNAc)2 (GlcA)1 (LIdoA)1 (S)2 => (GalNAc)2 (GlcA)1 (S)2. Reaction R07822.
4) (GalNAc)2 (GlcA)1 (S)2 => (GalNAc)2 (GlcA)1 (S)1. G12336 + H2O <=> G13043 + Sulfate (R07823, EC 3.1.6.12). Catalysed by arylsulfatase B: 141445331.
5) (GalNAc)2 (GlcA)1 (S)1 => DWA-2. G13043 + H2O <=> DWA-2 + N-Acetylgalactosamine (R07824, EC 3.2.1.35). Catalysed by hyaluronoglucosaminidase: 141440256.

Further reactions
  (Gal)2 (GlcNAc)2 (S)2 => (Gal)1 (GlcNAc)2 (S)2. G01977 + H2O <=> G13073 + D-Galactose (R07807, EC 3.2.1.23). Catalysed by beta-galactosidase: Ect3 (141428162).
  (Gal)1 (GlcNAc)2 (S)2 => (Gal)1 (GlcNAc)2 (S)1. G13073 + H2O <=> G13074 + Sulfate (R07808, EC 3.1.6.14). Catalysed by N-acetylglucosamine-6-sulfatase: 141431126.
  (GalNAc)2 (GlcA)1 (S)2 => DWA-2. G12336 + H2O <=> DWA-2 + N-Acetylgalactosamine 4-sulfate (R07825, EC 3.2.1.35). Catalysed by hyaluronoglucosaminidase: 141440256.
  Hyaluronic acid => (GlcA)2 (GlcNAc)2. Hyaluronic acid + H2O <=> Hyaluronic acid + G00526 (R10905, EC 3.2.1.35). Catalysed by hyaluronoglucosaminidase: 141440256.
  (GlcA)2 (GlcNAc)2 => (GlcA)1 (GlcNAc)2. G00526 + H2O <=> G00711 + D-Glucuronate (R10830, EC 3.2.1.31). Catalysed by beta-glucuronidase: 141437513.

Name of this pathway: Glycosaminoglycan degradation - Choristoneura fumiferana (eastern spruce budworm)
KEGG pathway cfum00531
Class: Metabolism > Glycan biosynthesis and metabolism
